# Protein modification > phosphorylation > protein kinase (NAK)

Organism: Lonicera japonica
Source: MapMan bin assignment (PLAZA 5.0)

Genes assigned to this bin (4):
Lj5A139T81, Lj7A565T27, Lj9A436T72, Lj9C624G5

Identifier: 18.4.13
Parent bin: Protein modification > phosphorylation
